Peptidoglycan recycling in Pedobacter kyonggii

Class: Cell wall biogenesis. Proteins placed by automatic annotation (unreviewed entries).

Member: anhydro-N-acetylmuramic acid kinase (EC 2.7.1.170). Genes: anmK (EYS08_14010, A0A4Q9HBT4)
  1,6-anhydro-N-acetyl-beta-muramate + ATP + H2O = N-acetyl-D-muramate 6-phosphate + ADP + H(+) [RHEA:24952]
